Organism: Helianthus annuus
Source: MapMan bin assignment (PLAZA 5.0)

Genes assigned to this bin (1):
- HanXRQChr04g0102641

MapMan bin: Photosynthesis > photophosphorylation > photosystem II > assembly > stabilizing factor (Psb33)
Identifier: 1.1.1.3.13
Parent bin: Photosynthesis > photophosphorylation > photosystem II > assembly
